# Valine, leucine and isoleucine degradation - Francisella adeliensis
KEGG pathway fad00280
Organism: Francisella adeliensis (Prokaryotes > Bacteria > other Gammaproteobacteria > Francisella)
Genes are placed on KEGG's reference pathway by orthology. The organism may not use every step.
Class: Metabolism > Amino acid metabolism

[Reactions]
* L-Leucine <=> 4-Methyl-2-oxopentanoate. L-Leucine + 2-Oxoglutarate <=> 4-Methyl-2-oxopentanoate + L-Glutamate (R01090, EC 2.6.1.42). Catalysed by branched-chain amino acid aminotransferase: CDH04_00115, CDH04_06060.
* Enzyme N6-(dihydrolipoyl)lysine => Enzyme N6-(lipoyl)lysine. Enzyme N6-(dihydrolipoyl)lysine + NAD+ <=> Enzyme N6-(lipoyl)lysine + NADH + H+ (R07618, EC 1.8.1.4). Catalysed by dihydrolipoyl dehydrogenase: lpdA (CDH04_02515).
* 2-Methylacetoacetyl-CoA => Propanoyl-CoA + Acetyl-CoA. Propanoyl-CoA + Acetyl-CoA <=> CoA + 2-Methylacetoacetyl-CoA (R00927, EC 2.3.1.16). Catalysed by acetyl-CoA acyltransferase: CDH04_02625.
* Acetyl-CoA <=> Acetoacetyl-CoA. 2 Acetyl-CoA <=> CoA + Acetoacetyl-CoA (R00238, EC 2.3.1.16). Catalysed by acetyl-CoA acyltransferase: CDH04_02625.
* (S)-3-Hydroxyisobutyrate <=> (S)-Methylmalonate semialdehyde. (S)-3-Hydroxyisobutyrate + NAD+ <=> (S)-Methylmalonate semialdehyde + NADH + H+ (R05066, EC 1.1.1.31). Catalysed by 3-hydroxyisobutyrate dehydrogenase: CDH04_09375.
* (S)-Methylmalonate semialdehyde => Methylmalonate. (S)-Methylmalonate semialdehyde + NAD+ + H2O <=> Methylmalonate + NADH + H+ (R03869, EC 1.2.1.3). Catalysed by aldehyde dehydrogenase (NAD+): CDH04_09380.
* L-Valine <=> 3-Methyl-2-oxobutanoic acid. L-Valine + 2-Oxoglutarate <=> 3-Methyl-2-oxobutanoic acid + L-Glutamate (R01214, EC 2.6.1.42). Catalysed by branched-chain amino acid aminotransferase: CDH04_00115, CDH04_06060.
* 2-Methyl-3-oxopropanoate => Propanoyl-CoA. 2-Methyl-3-oxopropanoate + CoA + NAD+ <=> Propanoyl-CoA + CO2 + NADH + H+ (R00922, EC 1.2.1.27). Catalysed by malonate-semialdehyde dehydrogenase (acetylating) / methylmalonate-semialdehyde dehydrogenase: mmsA (CDH04_00055).
* L-Isoleucine <=> (S)-3-Methyl-2-oxopentanoic acid. L-Isoleucine + 2-Oxoglutarate <=> (S)-3-Methyl-2-oxopentanoic acid + L-Glutamate (R02199, EC 2.6.1.42). Catalysed by branched-chain amino acid aminotransferase: CDH04_00115, CDH04_06060.
